Organism: Paenibacillus polymyxa SC2, genome GCF_000164985.3 (Bacilli); 4 of 5 orthologous groups of one pathway present.

- DeoD, Purine-nucleoside phosphorylase (COG0813; EC 2.4.2.1): PPSC2_RS50555 (WP_013373173.1, 235 aa)
- XapA, Purine nucleoside phosphorylase (COG0005; EC 2.4.2.1): PPSC2_RS43635 (WP_013371739.1, 274 aa)
- Apt, Adenine/guanine phosphoribosyltransferases (COG0503; EC 2.4.2.7): PPSC2_RS28900 (WP_013368673.1, 279 aa), PPSC2_RS37840 (WP_013370519.1, 190 aa), PPSC2_RS47870 (WP_013372637.1, 170 aa), PPSC2_RS53440 (WP_025675736.1, 205 aa)
- HptA, Hypoxanthine-guanine phosphoribosyltransferase (COG0634; EC 2.4.2.8): PPSC2_RS29010 (WP_013368693.1, 179 aa)
Not found in this genome: Hpt1 (COG2236)

Pathway or system: Purine salvage.
